L-methionine biosynthesis via de novo pathway in Cylindrobasidium torrendii FP15055 ss-10

Class: Amino-acid biosynthesis. Proteins placed by automatic annotation (unreviewed entries).

Sub-pathway: L-homoserine from L-aspartate
Step 2 of 3: aspartate-semialdehyde dehydrogenase (EC 1.2.1.11). Genes: CYLTODRAFT_374402 (A0A0D7BE12)
  L-aspartate 4-semialdehyde + phosphate + NADP(+) = 4-phospho-L-aspartate + NADPH + H(+) [RHEA:24284]
Step 3 of 3: homoserine dehydrogenase (EC 1.1.1.3). Genes: CYLTODRAFT_400254 (A0A0D7B7M4)
  L-homoserine + NADP(+) = L-aspartate 4-semialdehyde + NADPH + H(+) [RHEA:15761]

Not placed at a step:
Other members. Genes: CYLTODRAFT_484772 (A0A0D7BU01)
